One subsystem of EMBL GEMs Flavobacterium sinopsychrotolerans CGMCC 1 8704, a genome-scale metabolic model of Flavobacterium sinopsychrotolerans CGMCC 1 8704: 12 reactions and 7 genes.
The model file names no subsystems; reactions are grouped by the subsystem or pathway that their identifiers have in BiGG, VMH, KEGG or MetaCyc, so a group may be only a fragment of its pathway.

1. Arginase, EC 3.5.3.1
   L-Arginine + H2O -> Urea + L Ornithine  (cytosol)
   Genes: WP_091166681.1

2. Ornithine carbamoyltransferase, EC 2.1.3.3
   Carbamoyl phosphate + L Ornithine <-> L-Citrulline + H+ + Phosphate  (cytosol)

3. Dihydroxy acid dehydratase  2 3 dihydroxy 3 methylpentanoate
   (R)-2,3-Dihydroxy-3-methylpentanoate -> H2O + R 2 Oxo 3 methylpentanoate  (cytosol)

4. Isoleucine dehydrogenase, EC 1.4.1.20, 1.4.1.9
   H2O + L-Isoleucine + NAD+ <-> H+ + NADH + Ammonium + R 2 Oxo 3 methylpentanoate  (cytosol)
   Genes: WP_091166598.1

5. Imidazole glycerol 3 phosphate synthase, EC 2.4.2.-, 4.1.3.-, 4.3.2.
   L-Glutamine + 5-[(5-phospho-1-deoxyribulos-1-ylamino)methylideneamino]-1-(5-phosphoribosyl)imidazole-4-carboxamide -> 5-Amino-1-(5-Phospho-D-ribosyl)imidazole-4-carboxamide + D-erythro-1-(Imidazol-4-yl)glycerol 3-phosphate + L-Glutamate + 2 H+  (cytosol)
   Genes: WP_091169723.1

6. Histidinol phosphate transaminase, EC 2.6.1.9
   L-Glutamate + 3-(Imidazol-4-yl)-2-oxopropyl phosphate -> 2-Oxoglutarate + H+ + L-Histidinol phosphate  (cytosol)
   Genes: WP_091171336.1

7. Imidazolonepropionase, EC 3.5.2, 3.5.2.7
   H2O + 4-Imidazolone-5-propanoate -> N-Formimidoyl-L-glutamate  (cytosol)
   Genes: WP_091168528.1

8. Methylmalonate semialdehyde dehydrogenase  acylating
   CoA + NAD+ + S Methylmalonate semialdehyde -> CO2 + NADH + Propanoyl-CoA  (cytosol)

9. O succinylhomoserine lyase  methanethiol, EC 4.2.99.9
   O-Succinyl-L-homoserine + Methanethiol -> H+ + L-Methionine + Succinate  (cytosol)

10. L methionine S oxide reductase  H2O2
   Hydrogen peroxide + L-Methionine -> H2O + L Methionine S oxide  (cytosol)
   Genes: WP_091172202.1

11. L methionine S oxide reductase  trdrd, EC 1.8.4.13, 1.8.4.14
   Reduced thioredoxin + L Methionine S oxide -> H2O + L-Methionine + Oxidized thioredoxin  (cytosol)
   Genes: WP_091172202.1

12. Tryptophanase  L cysteine, EC 4.4.1.1, 4.4.1.28, 4.4.1.8
   L-Cysteine + H2O -> H+ + Hydrogen sulfide + Ammonium + Pyruvate  (cytosol)
   Genes: WP_091166347.1

Subsystem: Amino acids and related molecules